One subsystem of AGORA2 Bacillus pseudomycoides 219298, a genome-scale metabolic model of Bacillus pseudomycoides 219298, version 2.01: 7 reactions and 7 genes.

1. Erythrose 4-phosphate dehydrogenase, EC 1.2.1.72
   D-Erythrose 4-phosphate + H2O + NAD+ <-> 4-Phospho-D-erythronate + 2 H+ + NADH  (cytosol)
   Genes: Bacillus_pseudomycoides_219298__.RAST.CDS.2266

2. Pyridoxine 5-Phosphate Oxidase, EC 1.4.3.5
   O2 + Pyridoxine 5-phosphate -> Hydrogen peroxide + Pyridoxal 5-phosphate  (cytosol)
   Genes: Bacillus_pseudomycoides_219298__.RAST.CDS.1849

3. pyridoxine 5-phosphate oxidase (anaerboic, EC 1.4.3.5
   NAD+ + Pyridoxine 5-phosphate -> H+ + NADH + Pyridoxal 5-phosphate  (cytosol)

4. Pyridoxine biosynthesis glutamine amidotransferase, EC 2.4.2.-
   Glyceraldehyde 3-phosphate + L-glutamine + D-ribulose 5-phosphate(2-) -> L-glutamate + 3 H2O + H+ + phosphate + Pyridoxal 5-phosphate  (cytosol)
   Genes: Bacillus_pseudomycoides_219298__.RAST.CDS.2687 or Bacillus_pseudomycoides_219298__.RAST.CDS.2686

5. O-Phospho-4-hydroxy-L-threonine:2-oxoglutarate aminotransferase, EC 2.6.1.52
   L-glutamate + 2-Oxo-3-hydroxy-4-phosphobutanoate <-> 2-Oxoglutarate + O-Phospho-4-hydroxy-L-threonine  (cytosol)
   Genes: Bacillus_pseudomycoides_219298__.RAST.CDS.188

6. 4-Hydroxy-L-threonine synthase, EC 4.2.3.1
   H2O + O-Phospho-4-hydroxy-L-threonine -> 4-Hydroxy-L-threonine + phosphate  (cytosol)
   Genes: Bacillus_pseudomycoides_219298__.RAST.CDS.4620 or Bacillus_pseudomycoides_219298__.RAST.CDS.2588

7. Pyridoxamine 5-Phosphate Oxidase, EC 1.4.3.5
   H2O + O2 + Pyridoxamine 5-phosphate -> Hydrogen peroxide + Ammonium + Pyridoxal 5-phosphate  (cytosol)
   Genes: Bacillus_pseudomycoides_219298__.RAST.CDS.1849

Genes: Bacillus_pseudomycoides_219298__.RAST.CDS.4620, Bacillus_pseudomycoides_219298__.RAST.CDS.2588, Bacillus_pseudomycoides_219298__.RAST.CDS.2266, Bacillus_pseudomycoides_219298__.RAST.CDS.188, Bacillus_pseudomycoides_219298__.RAST.CDS.1849, Bacillus_pseudomycoides_219298__.RAST.CDS.2687, Bacillus_pseudomycoides_219298__.RAST.CDS.2686

Subsystem: Vitamin B6 metabolism